Riboflavin biosynthesis in Vibrio azureus NBRC 104587

Class: Cofactor biosynthesis. Proteins placed by automatic annotation (unreviewed entries).

Sub-pathway: 2-hydroxy-3-oxobutyl phosphate from D-ribulose 5-phosphate
Step 1 of 1: 3,4-dihydroxy-2-butanone-4-phosphate synthase (EC 4.1.99.12). Genes: ribB (VAZ01S_025_00350, U3A622), ribB (VAZ01S_077_00170, U3AUQ0), ribB (VAZ01S_120_00050, U3CIK4)
  D-ribulose 5-phosphate = (2S)-2-hydroxy-3-oxobutyl phosphate + formate + H(+) [RHEA:18457]

Sub-pathway: 5-amino-6-(D-ribitylamino)uracil from GTP
Step 1 of 4: GTP cyclohydrolase II (EC 3.5.4.25). Genes: ribA (VAZ01S_024_00110, U3C1H9)
  GTP + 4 H2O = 2,5-diamino-6-hydroxy-4-(5-phosphoribosylamino)-pyrimidine + formate + 2 phosphate + 3 H(+) [RHEA:23704]
Step 2 of 4: diaminohydroxyphosphoribosylaminopyrimidine deaminase (EC 3.5.4.26); 5-amino-6-(5-phosphoribosylamino)uracil reductase (EC 1.1.1.193). Genes: ribD (VAZ01S_025_00370, U3CAM7)
  2,5-diamino-6-hydroxy-4-(5-phosphoribosylamino)-pyrimidine + H2O + H(+) = 5-amino-6-(5-phospho-D-ribosylamino)uracil + NH4(+) [RHEA:21868]
  5-amino-6-(5-phospho-D-ribitylamino)uracil + NADP(+) = 5-amino-6-(5-phospho-D-ribosylamino)uracil + NADPH + H(+) [RHEA:17845]

Sub-pathway: riboflavin from 2-hydroxy-3-oxobutyl phosphate and 5-amino-6-(D-ribitylamino)uracil
Step 1 of 2: 6,7-dimethyl-8-ribityllumazine synthase (EC 2.5.1.78). Genes: ribH (VAZ01S_025_00340, U3ANT7)
  (2S)-2-hydroxy-3-oxobutyl phosphate + 5-amino-6-(D-ribitylamino)uracil = 6,7-dimethyl-8-(1-D-ribityl)lumazine + phosphate + 2 H2O + H(+) [RHEA:26152]
